Organism: Clostridium amylolyticum. Proteins placed by automatic annotation (unreviewed entries).

Sub-pathway: L-cysteine from L-serine
Step 1 of 2: serine O-acetyltransferase (EC 2.3.1.30). Genes: SAMN05444401_3067 (A0A1M6JEB8)
  L-serine + acetyl-CoA = O-acetyl-L-serine + CoA [RHEA:24560]
Step 2 of 2: cysteine synthase (EC 2.5.1.47). Genes: SAMN05444401_3068 (A0A1M6JEA3)
  O-acetyl-L-serine + hydrogen sulfide = L-cysteine + acetate [RHEA:14829]

Pathway: L-cysteine biosynthesis (amino-acid biosynthesis) in Clostridium amylolyticum.
